L-isoleucine biosynthesis in Sphingobium herbicidovorans NBRC 16415

Class: Amino-acid biosynthesis. Proteins placed by automatic annotation (unreviewed entries).

Sub-pathway: L-isoleucine from 2-oxobutanoate
Step 1 of 4: acetolactate synthase (EC 2.2.1.6). Genes: BV98_000965 (A0A086PCT8), BV98_000967 (A0A086PCU0)
  2 pyruvate + H(+) = (2S)-2-acetolactate + CO2 [RHEA:25249]
Step 2 of 4: ketol-acid reductoisomerase (NADP(+)) (EC 1.1.1.86); ketol-acid reductoisomerase [NAD(P)(+)] (EC 1.1.1.383). Genes: ilvC (BV98_000968, A0A086PCU1)
  (2R)-2,3-dihydroxy-3-methylbutanoate + NADP(+) = (2S)-2-acetolactate + NADPH + H(+) [RHEA:22068]
  (2R,3R)-2,3-dihydroxy-3-methylpentanoate + NADP(+) = (S)-2-ethyl-2-hydroxy-3-oxobutanoate + NADPH + H(+) [RHEA:13493]
Step 3 of 4: dihydroxy-acid dehydratase (EC 4.2.1.9). Genes: ilvD (BV98_003541, A0A086P5N7)
  (2R)-2,3-dihydroxy-3-methylbutanoate = 3-methyl-2-oxobutanoate + H2O [RHEA:24809]
  (2R,3R)-2,3-dihydroxy-3-methylpentanoate = (S)-3-methyl-2-oxopentanoate + H2O [RHEA:27694]
Step 4 of 4: branched-chain-amino-acid transaminase (EC 2.6.1.42). Genes: BV98_001929 (A0A086PA46)
  L-isoleucine + 2-oxoglutarate = (S)-3-methyl-2-oxopentanoate + L-glutamate [RHEA:24801]
  L-valine + 2-oxoglutarate = 3-methyl-2-oxobutanoate + L-glutamate [RHEA:24813]
  L-leucine + 2-oxoglutarate = 4-methyl-2-oxopentanoate + L-glutamate [RHEA:18321]
